Guanine degradation in Peptoclostridium litorale DSM 5388

Class: Purine metabolism. Proteins placed by automatic annotation (unreviewed entries).

Other members. Genes: guaD (CLIT_20c00030, A0A069RC44)
